# WALNUT_00013600 targets

Organism: Juglans regia
Source: PlantRegMap
Method: promoter scan with the factor's binding motif, no further support

Genes with the motif in their promoter (176):
WALNUT_00000326, WALNUT_00000365, WALNUT_00000485, WALNUT_00000486, WALNUT_00000554, WALNUT_00000683, WALNUT_00000718, WALNUT_00000772, WALNUT_00001339, WALNUT_00002125, WALNUT_00002486, WALNUT_00002592, WALNUT_00002779, WALNUT_00002903, WALNUT_00002990, WALNUT_00003179, WALNUT_00003651, WALNUT_00003843, WALNUT_00004175, WALNUT_00004242, WALNUT_00004625, WALNUT_00004788, WALNUT_00004814, WALNUT_00005189, WALNUT_00005218,
WALNUT_00005336, WALNUT_00006303, WALNUT_00006362, WALNUT_00006538, WALNUT_00006581, WALNUT_00006635, WALNUT_00006686, WALNUT_00007362, WALNUT_00007427, WALNUT_00007734, WALNUT_00007840, WALNUT_00008018, WALNUT_00008082, WALNUT_00008149, WALNUT_00008402, WALNUT_00008430, WALNUT_00008482, WALNUT_00008493, WALNUT_00008571, WALNUT_00008801, WALNUT_00009150, WALNUT_00009202, WALNUT_00009260, WALNUT_00009397, WALNUT_00009681,
WALNUT_00010075, WALNUT_00010146, WALNUT_00010166, WALNUT_00010186, WALNUT_00010219, WALNUT_00010535, WALNUT_00010802, WALNUT_00010902, WALNUT_00010997, WALNUT_00011143, WALNUT_00011281, WALNUT_00011317, WALNUT_00011463, WALNUT_00011545, WALNUT_00011576, WALNUT_00012121, WALNUT_00012225, WALNUT_00012251, WALNUT_00012373, WALNUT_00012398, WALNUT_00012424, WALNUT_00012644, WALNUT_00012740, WALNUT_00012942, WALNUT_00012970,
WALNUT_00013070, WALNUT_00013129, WALNUT_00013175, WALNUT_00013185, WALNUT_00013230, WALNUT_00013880, WALNUT_00013967, WALNUT_00014285, WALNUT_00014310, WALNUT_00014465, WALNUT_00014481, WALNUT_00014716, WALNUT_00015048, WALNUT_00015126, WALNUT_00015156, WALNUT_00015641, WALNUT_00015736, WALNUT_00015964, WALNUT_00016207, WALNUT_00016387, WALNUT_00016647, WALNUT_00016700, WALNUT_00016940, WALNUT_00017359, WALNUT_00017517,
WALNUT_00017700, WALNUT_00017814, WALNUT_00018103, WALNUT_00018418, WALNUT_00018485, WALNUT_00018529, WALNUT_00018716, WALNUT_00018746, WALNUT_00018771, WALNUT_00018885, WALNUT_00019055, WALNUT_00019268, WALNUT_00019271, WALNUT_00019873, WALNUT_00020117, WALNUT_00020173, WALNUT_00020349, WALNUT_00020692, WALNUT_00020722, WALNUT_00020757, WALNUT_00020930, WALNUT_00021415, WALNUT_00021539, WALNUT_00021743, WALNUT_00022087,
WALNUT_00022212, WALNUT_00022226, WALNUT_00022267, WALNUT_00022426, WALNUT_00022428, WALNUT_00022430, WALNUT_00022438, WALNUT_00022523, WALNUT_00022749, WALNUT_00022806, WALNUT_00023107, WALNUT_00023216, WALNUT_00023259, WALNUT_00023335, WALNUT_00023438, WALNUT_00023600, WALNUT_00023738, WALNUT_00023748, WALNUT_00023854, WALNUT_00024043, WALNUT_00024131, WALNUT_00024153, WALNUT_00024483, WALNUT_00024530, WALNUT_00024918,
WALNUT_00025254, WALNUT_00025741, WALNUT_00025812, WALNUT_00025974, WALNUT_00025988, WALNUT_00026222, WALNUT_00026436, WALNUT_00027181, WALNUT_00027188, WALNUT_00027743, WALNUT_00027825, WALNUT_00028353, WALNUT_00028474, WALNUT_00028912, WALNUT_00028947, WALNUT_00029310, WALNUT_00029499, WALNUT_00029624, WALNUT_00029888, WALNUT_00030501, WALNUT_00030917, WALNUT_00030919, WALNUT_00031068, WALNUT_00031353, WALNUT_00031672,
WALNUT_00031881
